EMBL GEMs Snodgrassella alvi wkB2: Folate Metabolism
Organism: Snodgrassella alvi wkB2
10 reactions and 8 genes.
The model file names no subsystems; reactions are grouped by the subsystem or pathway that their identifiers have in BiGG, VMH, KEGG or MetaCyc, so a group may be only a fragment of its pathway.

- Nicotinamide adenine dinucleotide phosphate - reduced + Folate => 7,8-Dihydrofolate + Nicotinamide adenine dinucleotide phosphate in the cytosol. Folate reductase (EC 1.5.1.3), encoded by SALWKB2_RS06120.
- ATP + Formate + 5,6,7,8-Tetrahydrofolate => 10-Formyltetrahydrofolate + ADP + Phosphate in the cytosol. Formate-tetrahydrofolate ligase (EC 6.3.4.3), encoded by SALWKB2_RS08595.
- H2O + 5,10-Methenyltetrahydrofolate <=> 10-Formyltetrahydrofolate + H+ in the cytosol. Methenyltetrahydrofolate cyclohydrolase (EC 3.5.4.9), encoded by folD or SALWKB2_RS08595.
- Glycolaldehyde + H2O + Nicotinamide adenine dinucleotide => Glycolate + 2 H+ + Nicotinamide adenine dinucleotide - reduced in the cytosol. Glycolaldehyde dehydrogenase (EC 1.2.1.21), no gene assigned.
- ATP + 2 Amino 4 hydroxy 6 hydroxymethyl 7 8 dihydropteridine => AMP + H+ + 2 Amino 4 hydroxy 6 hydroxymethyl 7 8 dihydropteridine diphosphate in the cytosol. 2-amino-4-hydroxy-6-hydroxymethyldihydropteridine diphosphokinase, encoded by folK.
- 4-Aminobenzoate + 2 Amino 4 hydroxy 6 hydroxymethyl 7 8 dihydropteridine diphosphate => Dihydropteroate + Diphosphate in the cytosol. Dihydropteroate synthase (EC 2.5.1.15), encoded by folP.
- 5,10-Methylenetetrahydrofolate + Nicotinamide adenine dinucleotide phosphate <=> 5,10-Methenyltetrahydrofolate + Nicotinamide adenine dinucleotide phosphate - reduced in the cytosol. Methylenetetrahydrofolate dehydrogenase (NADP) (EC 1.5.1.5), encoded by folD.
- H2O + 5,10-Methenyltetrahydrofolate => 5-Formyltetrahydrofolate + H+ in the cytosol. Tetrahydrofolate aminomethyltransferase (EC 2.1.2.10), encoded by glyA.
- 5-Formyltetrahydrofolate + H+ => H2O + 5,10-Methenyltetrahydrofolate in the cytosol. Aminomethyltransferase (EC 2.1.2.10), encoded by SALWKB2_RS00185.
- 2 H+ + 5,10-Methylenetetrahydrofolate + Nicotinamide adenine dinucleotide phosphate - reduced => 5-Methyltetrahydrofolate + Nicotinamide adenine dinucleotide phosphate in the cytosol. 5 10 methylenetetrahydrofolatereductase  NADPH (EC 1.5.1.20), encoded by metF.